A KEGG organism pathway
Organism: Propithecus coquereli (Coquerel's sifaka) (Eukaryotes > Animals > Mammals > Primates)
Genes are placed on KEGG's reference pathway by orthology. The organism may not use every step.

Interactions and regulation (reference wiring, genes placed by orthology)
  Key: -> activation, -| inhibition, => induced expression, =| repressed expression, --- binding, -+- dissociation, ..> indirect effect, -/- lost interaction, ... state change.
  Dopamine -> DRD2; DRD1; 105825144 [DRD5]; DRD3/DRD4
  DRD2 -| TH (indirect effect)
  105825144 [DRD5] -> GNAQ; GNAS/GNAL/105820083 [GNAS]
  GNAS/GNAL/105820083 [GNAS] -> ADCY5
  ADCY5 -> 3',5'-Cyclic AMP
  3',5'-Cyclic AMP -> PRKACA/PRKACB
  PRKACA/PRKACB -> CREB1 group (CREB1, ATF2, ATF4, CREB3L2, CREB3L1, CREB3L3, CREB3, CREB3L4, ATF6B, 105807372 [CREB5]); PPP1R1B; CACNA1C/CACNA1D; GRIN2A/GRIN2B; GRIA1 group (GRIA1, GRIA2, GRIA3, GRIA4) (phosphorylation)
  PRKACA/PRKACB -> MAPK14 group (MAPK14, MAPK13, MAPK12, MAPK11, MAPK10, MAPK9, 105815999 [JNK]) (indirect effect)
  PRKACA/PRKACB -| SCN1A (phosphorylation)
  MAPK14 group -> FOS
  PPP1R1B -| PPP1CB/PPP1CC/PPP1CA
  PPP1CB/PPP1CC/PPP1CA -| CACNA1C/CACNA1D; GRIN2A/GRIN2B; GRIA1 group (dephosphorylation)
  GNAQ -> PLCB1 group (PLCB1, PLCB4, PLCB2, PLCB3)
  PLCB1 group -> D-myo-Inositol 1,4,5-trisphosphate; Diacylglycerol
  D-myo-Inositol 1,4,5-trisphosphate -> ITPR1/ITPR2/ITPR3
  Diacylglycerol -> PRKCA/PRKCB/PRKCG
  PRKCA/PRKCB/PRKCG -> FOS
  DRD1 -> GNAQ; GNAS/GNAL/105820083 [GNAS]
  DRD1 --- CALY
  DRD2 -> SLC6A3
  DRD2 -> GNAI3 group (GNAI3, GNAI1, GNAI2, GNAO1, GNB1, GNB2, GNB3, GNB4, GNB5, GNG2, GNG3, GNG4, GNG5, 105812945 [GNG11]); the complex of ARRB1/ARRB2 + PPP2CB group (PPP2CB, PPP2CA, PPP2R1A, PPP2R1B, PPP2R2D, PPP2R2B, PPP2R2C, PPP2R3C, PPP2R3B, PPP2R3A, PPP2R5A, PPP2R5D, PPP2R5C, PPP2R5E, PPP2R5B, 105825276 [PPP2R2])
  GNAI3 group -> KCNJ3 group (KCNJ3, KCNJ6, KCNJ9, KCNJ5); PLCB1 group
  GNAI3 group -| CACNA1A/105826139 [CACNA1B]; SCN1A; ADCY5
  DRD3/DRD4 -> GNAI3 group
  Calcium cation -> CALM2 group (CALM2, CALM1, CALM3, CALML6, CALML4, CALML3, CALML5); PRKCA/PRKCB/PRKCG; CREB1 group
  CALM2 group -> PPP3CA/PPP3CC/PPP3CB; CAMK2B group (CAMK2B, CAMK2D, CAMK2A, CAMK2G)
  PPP3CA/PPP3CC/PPP3CB -| PPP1R1B; CACNA1C/CACNA1D (dephosphorylation)
  PPP2CB group -| AKT3/AKT1/AKT2 (dephosphorylation)
  AKT3/AKT1/AKT2 -| GSK3A/GSK3B (phosphorylation)
  GSK3A/GSK3B -| GRIN2A/GRIN2B; the complex of KIF5A/KIF5B/KIF5C + GRIA1 group (indirect effect)
  GSK3A/GSK3B -> the complex of CLOCK + BMAL1 (indirect effect)

Genes
  MAOB (105809033): amine oxidase [flavin-containing] B [K00274; EC 1.4.3.4]
  MAOA (105809065): amine oxidase [flavin-containing] A [K00274; EC 1.4.3.4]
  TH (105816522): tyrosine 3-monooxygenase isoform X1 [K00501; EC 1.14.16.2]
  COMT (105818858): catechol O-methyltransferase [K00545; EC 2.1.1.6]
  DDC (105815472): aromatic-L-amino-acid decarboxylase [K01593; EC 4.1.1.28, 4.1.1.105]
  CALM2 (105805895): calmodulin [K02183]
  CALM1 (105807119): calmodulin [K02183]
  CALM3 (105817634): calmodulin [K02183]
  CALML6 (105820913): LOW QUALITY PROTEIN: calmodulin-like protein 6 [K02183]
  CALML4 (105826829): calmodulin-like protein 4 isoform X1 [K02183]
  CALML3 (105826912): calmodulin-like protein 3 [K02183]
  CALML5 (105826917): calmodulin-like protein 5 [K02183]
  CLOCK (105807668): LOW QUALITY PROTEIN: circadian locomoter output cycles protein kaput [K02223; EC 2.3.1.48]
  BMAL1 (105818405): aryl hydrocarbon receptor nuclear translocator-like protein 1 [K02296]
  PRKCA (105820421): protein kinase C alpha type [K02677; EC 2.7.11.13]
  GSK3B (105806400): glycogen synthase kinase-3 beta [K03083; EC 2.7.11.26]
  PPP2R1A (105809563): serine/threonine-protein phosphatase 2A 65 kDa regulatory subunit A alpha isoform [K03456]
  PPP2R1B (105822194): serine/threonine-protein phosphatase 2A 65 kDa regulatory subunit A beta isoform [K03456]
  DRD1 (105824849): D(1A) dopamine receptor [K04144]
  DRD2 (105822219): D(2) dopamine receptor isoform X1 [K04145]
  DRD3 (105816746): dopamine receptor D3 [K04146]
  DRD4 (105816504): dopamine receptor D4 [K04147]
  CACNA1A (105807961): voltage-dependent P/Q-type calcium channel subunit alpha-1A isoform X1 [K04344]
  PRKACA (105807940): cAMP-dependent protein kinase catalytic subunit alpha isoform X1 [K04345; EC 2.7.11.11]
  PRKACB (105823839): cAMP-dependent protein kinase catalytic subunit beta isoform X1 [K04345; EC 2.7.11.11]
  PPP3CA (105821611): serine/threonine-protein phosphatase 2B catalytic subunit alpha isoform [K04348; EC 3.1.3.16]
  PPP3CC (105825283): serine/threonine-protein phosphatase 2B catalytic subunit gamma isoform [K04348; EC 3.1.3.16]
  PPP3CB (105825498): serine/threonine-protein phosphatase 2B catalytic subunit beta isoform isoform X1 [K04348; EC 3.1.3.16]
  PPP2R2D (105821415): serine/threonine-protein phosphatase 2A 55 kDa regulatory subunit B delta isoform isoform X1 [K04354]
  PPP2R2B (105821578): serine/threonine-protein phosphatase 2A 55 kDa regulatory subunit B beta isoform isoform X1 [K04354]
  105825276: serine/threonine-protein phosphatase 2A 55 kDa regulatory subunit B alpha isoform [K04354]
  PPP2R2C (105827094): protein phosphatase 2, regulatory subunit B, gamma isoform X1 [K04354]
  ATF4 (105805232): cyclic AMP-dependent transcription factor ATF-4 [K04374]
  FOS (105819831): proto-oncogene c-Fos [K04379]
  PPP2CB (105813802): serine/threonine-protein phosphatase 2A catalytic subunit beta isoform [K04382; EC 3.1.3.16]
  PPP2CA (105816012): serine/threonine-protein phosphatase 2A catalytic subunit alpha isoform [K04382; EC 3.1.3.16]
  ARRB1 (105811510): beta-arrestin-1 isoform X1 [K04439]
  ARRB2 (105822880): beta-arrestin-2 isoform X1 [K04439]
  MAPK10 (105812700): mitogen-activated protein kinase 10 isoform X1 [K04440; EC 2.7.11.24]
  105815999: mitogen-activated protein kinase 8 [K04440; EC 2.7.11.24]
  MAPK9 (105823643): mitogen-activated protein kinase 9 isoform X1 [K04440; EC 2.7.11.24]
  MAPK14 (105812191): mitogen-activated protein kinase 14 [K04441; EC 2.7.11.24]
  MAPK13 (105812227): mitogen-activated protein kinase 13 [K04441; EC 2.7.11.24]
  MAPK12 (105813949): mitogen-activated protein kinase 12 [K04441; EC 2.7.11.24]
  MAPK11 (105813961): mitogen-activated protein kinase 11 isoform X1 [K04441; EC 2.7.11.24]
  ATF2 (105815570): cyclic AMP-dependent transcription factor ATF-2 isoform X1 [K04450]
  AKT3 (105810397): RAC-gamma serine/threonine-protein kinase isoform X1 [K04456; EC 2.7.11.1]
  AKT1 (105812606): RAC-alpha serine/threonine-protein kinase [K04456; EC 2.7.11.1]
  AKT2 (105820591): RAC-beta serine/threonine-protein kinase [K04456; EC 2.7.11.1]
  CAMK2B (105812493): calcium/calmodulin-dependent protein kinase type II subunit beta isoform X1 [K04515; EC 2.7.11.17]
  CAMK2D (105818927): calcium/calmodulin-dependent protein kinase type II subunit delta [K04515; EC 2.7.11.17]
  CAMK2A (105821522): calcium/calmodulin-dependent protein kinase type II subunit alpha [K04515; EC 2.7.11.17]
  CAMK2G (105825452): calcium/calmodulin-dependent protein kinase type II subunit gamma [K04515; EC 2.7.11.17]
  GNAO1 (105820872): guanine nucleotide-binding protein G(o) subunit alpha isoform X1 [K04534]
  GNB1 (105820912): guanine nucleotide-binding protein G(I)/G(S)/G(T) subunit beta-1 [K04536]
  GNB2 (105806018): guanine nucleotide-binding protein G(I)/G(S)/G(T) subunit beta-2 [K04537]
  GNB4 (105806301): guanine nucleotide-binding protein subunit beta-4 [K04538]
  GNB5 (105821386): guanine nucleotide-binding protein subunit beta-5 [K04539]
  GNG3 (105827172): guanine nucleotide-binding protein G(I)/G(S)/G(O) subunit gamma-3 [K04540]
  GNG4 (105823098): guanine nucleotide-binding protein G(I)/G(S)/G(O) subunit gamma-4 [K04541]
  GNG5 (105819816): guanine nucleotide-binding protein G(I)/G(S)/G(O) subunit gamma-5 [K04542]
  105812945: guanine nucleotide-binding protein G(I)/G(S)/G(O) subunit gamma-11 [K04546]
  GNAI3 (105813715): guanine nucleotide-binding protein G(k) subunit alpha [K04630]
  GNAI1 (105815218): guanine nucleotide-binding protein G(i) subunit alpha-1 isoform X1 [K04630]
  GNAI2 (105821123): guanine nucleotide-binding protein G(i) subunit alpha-2 isoform X1 [K04630]
  105820083: neuroendocrine secretory protein 55-like [K04632]
  GNAS (105820084): guanine nucleotide-binding protein G(s) subunit alpha isoforms XLas isoform X1 [K04632]
  GNAL (105814872): guanine nucleotide-binding protein G(olf) subunit alpha isoform X1 [K04633]
  GNAQ (105815495): guanine nucleotide-binding protein G(q) subunit alpha [K04634]
  SCN1A (105819551): voltage-gated sodium channel type I alpha [K04833]
  105826139: voltage-dependent calcium channel N type alpha-1B [K04849]
  CACNA1C (105815791): voltage-dependent L-type calcium channel subunit alpha-1C isoform X1 [K04850]
  CACNA1D (105805290): voltage-dependent L-type calcium channel subunit alpha-1D isoform X1 [K04851]
  ITPR1 (105812706): inositol 1,4,5-trisphosphate receptor type 1 isoform X1 [K04958]
  ITPR2 (105807599): inositol 1,4,5-trisphosphate receptor type 2 [K04959]
  ITPR3 (105821681): inositol 1,4,5-trisphosphate receptor type 3 [K04960]
  KCNJ3 (105807393): G protein-activated inward rectifier potassium channel 1 isoform X1 [K04997]
  KCNJ5 (105816285): G protein-activated inward rectifier potassium channel 4 [K04999]
  KCNJ6 (105806881): G protein-activated inward rectifier potassium channel 2 isoform X1 [K05000]
  KCNJ9 (105824474): G protein-activated inward rectifier potassium channel 3 [K05002]
  SLC6A3 (105825819): sodium-dependent dopamine transporter [K05036]
  GRIA1 (105817487): glutamate receptor 1 isoform X1 [K05197]
  GRIA2 (105817329): glutamate receptor 2 [K05198]
  GRIA3 (105826811): glutamate receptor 3 isoform X1 [K05199]
  GRIA4 (105822174): glutamate receptor 4 [K05200]
  GRIN2A (105813016): glutamate receptor ionotropic, NMDA 2A isoform X1 [K05209]
  GRIN2B (105816683): glutamate receptor ionotropic, NMDA 2B [K05210]
  105825144: dopamine receptor D5 [K05840]
  PLCB1 (105806167): LOW QUALITY PROTEIN: 1-phosphatidylinositol 4,5-bisphosphate phosphodiesterase beta-1 [K05858; EC 3.1.4.11]
  PLCB4 (105806182): 1-phosphatidylinositol 4,5-bisphosphate phosphodiesterase beta-4 isoform X1 [K05858; EC 3.1.4.11]
  PLCB2 (105814456): 1-phosphatidylinositol 4,5-bisphosphate phosphodiesterase beta-2 [K05858; EC 3.1.4.11]
  PLCB3 (105827297): 1-phosphatidylinositol 4,5-bisphosphate phosphodiesterase beta-3 isoform X1 [K05858; EC 3.1.4.11]
  CREB1 (105823945): cyclic AMP-responsive element-binding protein 1 [K05870]
  PPP1CB (105816940): serine/threonine-protein phosphatase PP1-beta catalytic subunit [K06269; EC 3.1.3.16]
  PPP1CC (105825623): serine/threonine-protein phosphatase PP1-gamma catalytic subunit [K06269; EC 3.1.3.16]
  PPP1CA (105827364): serine/threonine-protein phosphatase PP1-alpha catalytic subunit [K06269; EC 3.1.3.16]
  GNB3 (105805044): guanine nucleotide-binding protein G(I)/G(S)/G(T) subunit beta-3 isoform X1 [K07825]
  GNG2 (105825893): guanine nucleotide-binding protein G(I)/G(S)/G(O) subunit gamma-2 [K07826]
  ADCY5 (105808688): adenylate cyclase type 5 [K08045; EC 4.6.1.1]
  SLC18A2 (105808722): synaptic vesicular amine transporter [K08155]
  SLC18A1 (105825242): chromaffin granule amine transporter [K08155]
  GSK3A (105817618): glycogen synthase kinase-3 alpha [K08822; EC 2.7.11.26]
  105807372: cyclic AMP-responsive element-binding protein 5 isoform X1 [K09047]
  CREB3L2 (105809025): cyclic AMP-responsive element-binding protein 3-like protein 2 [K09048]
  CREB3L1 (105811104): cyclic AMP-responsive element-binding protein 3-like protein 1 [K09048]
  CREB3L3 (105811984): cyclic AMP-responsive element-binding protein 3-like protein 3 [K09048]
  CREB3 (105820021): cyclic AMP-responsive element-binding protein 3 [K09048]
  CREB3L4 (105821904): cyclic AMP-responsive element-binding protein 3-like protein 4 [K09048]
  ATF6B (105817861): cyclic AMP-dependent transcription factor ATF-6 beta isoform X1 [K09049]
  KIF5A (105816408): kinesin heavy chain isoform 5A isoform X1 [K10396; EC 5.6.1.3]
  KIF5B (105818745): kinesin-1 heavy chain [K10396; EC 5.6.1.3]
  KIF5C (105822459): kinesin heavy chain isoform 5C [K10396; EC 5.6.1.3]
  PPP2R3C (105821244): serine/threonine-protein phosphatase 2A regulatory subunit B'' subunit gamma [K11583]
  PPP2R3B (105823611): serine/threonine-protein phosphatase 2A regulatory subunit B'' subunit beta [K11583]
  PPP2R3A (105825709): serine/threonine-protein phosphatase 2A regulatory subunit B'' subunit alpha isoform X1 [K11583]
  PPP2R5A (105805455): serine/threonine-protein phosphatase 2A 56 kDa regulatory subunit alpha isoform isoform X1 [K11584]
  PPP2R5D (105807462): serine/threonine-protein phosphatase 2A 56 kDa regulatory subunit delta isoform [K11584]
  PPP2R5C (105812602): serine/threonine-protein phosphatase 2A 56 kDa regulatory subunit gamma isoform isoform X1 [K11584]
  PPP2R5E (105819900): serine/threonine-protein phosphatase 2A 56 kDa regulatory subunit epsilon isoform [K11584]
  PPP2R5B (105827459): serine/threonine-protein phosphatase 2A 56 kDa regulatory subunit beta isoform [K11584]
  CALY (105823478): neuron-specific vesicular protein calcyon [K15493]
  PPP1R1B (105823804): protein phosphatase 1 regulatory subunit 1B [K15494]
  PRKCB (105810946): protein kinase C beta type isoform X1 [K19662; EC 2.7.11.13]
  PRKCG (105809569): protein kinase C gamma type [K19663; EC 2.7.11.13]

The pathway described above: Dopaminergic synapse - Propithecus coquereli (Coquerel's sifaka)
KEGG pathway pcoq04728
Class: Organismal Systems > Nervous system
